Organism: Mus musculus
Category: Protein Pathway / Immunological; Pathogen-Activated Signaling; Cellular Response

Description:
Lipopolysaccharides (LPS) are essential to the structure and function of the Gram-negative bacterial outer membrane, providing both stability (via an increased negative charge) and protection. Also referred to as lipoglycans and endotoxins, these large molecules are potent activators of animal immune systems. Following detection by macrophage and dendritic cell TLR4 (Toll-like receptor 4), signalling cascades activate transcription factors such as NF-κB which lead to the production of pro-inflammatory molecules (e.g. cytokines, prostaglandins, ROS, and nitric oxide). Inflammation, the body's response to infection and injury, is vital for the elimination of harmful irritants and the initiation of tissue repair. The production of citrate is upregulated in LPS-activated dendritic cells (via upregulation of glycolysis) in order to increase the rate of fatty acid biosynthesis. Fatty acids are vital for cytokine production and for extending the cell membrane in order to allow for more antigens to be presented. A mitochondrial citrate transport protein exports citrate into the cytoplasm where it is catabolized into acetyl-CoA and oxaloacetate. Acetyl-CoA is incorporated into phospholipids and used to acetylate proteins. Oxaloacetate can be broken down further into NADPH which is required to synthesize reactive oxygen species (ROS) and nitric oxide (NO).

Proteins:
Citrate synthase, mitochondrial (Cs, Q9CZU6); NF-kappa-B essential modulator (Ikbkg, Q924H4); Tricarboxylate transport protein, mitochondrial (Slc25a1, Q3TDH6); Succinate dehydrogenase [ubiquinone] flavoprotein subunit, mitochondrial (Sdha, Q8K2B3); Succinate dehydrogenase [ubiquinone] iron-sulfur subunit, mitochondrial (Sdhb, Q9CQA3); Succinate dehydrogenase [ubiquinone] cytochrome b small subunit, mitochondrial (Sdhd, Q9CXV1); Succinate dehydrogenase cytochrome b560 subunit, mitochondrial (Sdhc, Q9CZB0); ATP-dependent 6-phosphofructokinase, platelet type (Pfkp, Q9WUA3); Monocyte differentiation antigen CD14 (Cd14, P10810); Lymphocyte antigen 96 (Ly96, Q9JHF9); Toll/interleukin-1 receptor domain-containing adapter protein (Tirap, Q91ZW0); Toll-like receptor 4 (Tlr4, Q9Z203); TNF receptor-associated factor 6 (Traf6, Q8BLV2); Myeloid differentiation primary response protein MyD88 (Myd88, O35916); Malate dehydrogenase, cytoplasmic (Mdh1, P14152); Succinate--CoA ligase [ADP/GDP-forming] subunit alpha, mitochondrial (Suclg1, Q9WUM5); Inhibitor of nuclear factor kappa-B kinase subunit beta (Ikbkb, Q9R1J6); Inhibitor of nuclear factor kappa-B kinase subunit alpha (Chuk, Q9D2X3); NF-kappa-B inhibitor alpha (Nfkbia, Q80ZX5); Nuclear factor NF-kappa-B p105 subunit (Nfkb1, Q8C712); Transcription factor p65 (Rela, Q62025)

Metabolites:
2-Hydroxybutanedioate; 2-Oxobutanedioate; Acetyl Coenzyme A; Acetyl-CoA; Citrate; FAD; FADH; Fatty Acid; Hydrogen ion; Lipopolysaccharide; Malonyl-CoA; NADP; NADPH; Pyruvic acid

Reactions:
1. FAD => FADH; enzyme: Succinate dehydrogenase (Sdhd, Sdhc, Sdhb, Sdha); in Mitochondrial Inner Membrane
2. NADPH => NADP; in Cytoplasm
3. NADP => Pyruvic acid; in Cytoplasm
4. Pyruvic acid => Hydrogen ion + NADPH; in Cytoplasm
5. Transport: Citrate [Mitochondrial Inner Membrane] => Citrate [Mitochondrial Outer Membrane]; transporter: Tricarboxylate transport protein, mitochondrial (Slc25a1)
6. Citrate => 2-Oxobutanedioate; in Cytoplasm
7. Acetyl Coenzyme A + 2-Oxobutanedioate => Citrate; enzyme: Citrate synthase, mitochondrial (Cs); in Mitochondrion
8. Citrate => Acetyl-CoA; enzyme: ATP-citrate synthase (Suclg1); in Cytoplasm
9. Acetyl-CoA => Malonyl-CoA; in Cytoplasm
10. Malonyl-CoA => Fatty Acid; in Cytoplasm
11. 2-Oxobutanedioate => 2-Hydroxybutanedioate; enzyme: Malate dehydrogenase, cytoplasmic (Mdh1); in Cytoplasm
12. 2-Hydroxybutanedioate => Pyruvic acid; enzyme: NADP-dependent malic enzyme; in Cytoplasm

Regulation:
[Myeloid differentiation primary response protein MyD88:Toll/interleukin-1 receptor domain-containing adapter protein:TNF receptor-associated factor 6] activates (+) LPS Receptor Complex (Cd14, Tlr4, Ly96)
LPS Receptor Complex (Cd14, Tlr4, Ly96) activates (+) CHUK-IKBKB-IKBKG complex (Chuk, Ikbkb, Ikbkg)
CHUK-IKBKB-IKBKG complex (Chuk, Ikbkb, Ikbkg) activates (+) NFKB1,NFKBIA,RELA Complex with Phosphate (Nfkb1, Rela, Nfkbia)
NFKB1,NFKBIA,RELA Complex with Phosphate (Rela, Nfkb1, Nfkbia) activates (+) Nuclear factor NF-kappa-B p105 subunit (Nfkb1)
Lipopolysaccharide activates (+) LPS Receptor Complex (Cd14, Tlr4, Ly96)
Citrate inhibits (-) 6-phosphofructokinase, muscle type
Citrate inhibits (-) Succinate dehydrogenase (Sdhd, Sdhc, Sdhb, Sdha)

References:
PMID 16141072, PMID 15489334, PMID 21183079, PMID 16751257, PMID 11471062, PMID 16139798, PMID 19468303

Pathway: LPS and Citrate Signaling and Inflammation (SMP0120922, PW122185)